Pathway: Propanoate metabolism - Cuniculiplasma divulgatum
KEGG pathway cdiv00640
Organism: Cuniculiplasma divulgatum (Prokaryotes > Archaea > Thermoplasmatota > Cuniculiplasma)
Derived from the reference map by orthology, which does not show that the pathway is active here.
Class: Metabolism > Carbohydrate metabolism

## Reactions
  (R)-Methylmalonyl-CoA <=> Succinyl-CoA (R00833, EC 5.4.99.2). Catalysed by methylmalonyl-CoA mutase, N-terminal domain: CPM_0920; methylmalonyl-CoA mutase, C-terminal domain: CPM_0921.
  Oxaloacetate + Propanoyl-CoA <=> 2-Methylcitrate. 2-Methylcitrate + CoA <=> Propanoyl-CoA + Oxaloacetate + H2O (R00931, EC 2.3.3.5). Catalysed by 2-methylcitrate synthase: CPM_0176, CPM_1891.
  2-Methylcitrate => (Z)-But-2-ene-1,2,3-tricarboxylate. 2-Methylcitrate <=> (Z)-But-2-ene-1,2,3-tricarboxylate + H2O (R04424, EC 4.2.1.79). Catalysed by 2-methylcitrate dehydratase: CPM_1493.
  (Z)-But-2-ene-1,2,3-tricarboxylate <=> (2S,3R)-3-Hydroxybutane-1,2,3-tricarboxylate. (2S,3R)-3-Hydroxybutane-1,2,3-tricarboxylate <=> (Z)-But-2-ene-1,2,3-tricarboxylate + H2O (R04425, EC 4.2.1.99). Catalysed by aconitate hydratase A / 2-methylisocitrate dehydratase: CPM_0277.
  (2S,3R)-3-Hydroxybutane-1,2,3-tricarboxylate <=> Succinate. (2S,3R)-3-Hydroxybutane-1,2,3-tricarboxylate <=> Pyruvate + Succinate (R00409, EC 4.1.3.30). Catalysed by methylisocitrate lyase: CPM_1494.
  Propanoyl-CoA <=> Propionyladenylate. Propionyladenylate + CoA <=> AMP + Propanoyl-CoA (R00926, EC 6.2.1.1). Catalysed by acetyl-CoA synthetase: CPM_0020, CPM_1921.
  Propionyladenylate <=> Propanoate. ATP + Propanoate <=> Diphosphate + Propionyladenylate (R01354, EC 6.2.1.1). Catalysed by acetyl-CoA synthetase: CPM_0020, CPM_1921.
  Propanoate <=> Propanoyl-CoA. ATP + Propanoate + CoA <=> ADP + Orthophosphate + Propanoyl-CoA (R00920, EC 6.2.1.13). Catalysed by acetate---CoA ligase (ADP-forming): CPM_0225.
  Enzyme N6-(dihydrolipoyl)lysine => Enzyme N6-(lipoyl)lysine. Enzyme N6-(dihydrolipoyl)lysine + NAD+ <=> Enzyme N6-(lipoyl)lysine + NADH + H+ (R07618, EC 1.8.1.4). Catalysed by dihydrolipoyl dehydrogenase: CPM_0087, CPM_0219.
  Propanoate <=> Propanoyl-CoA. Acetyl-CoA + Propanoate <=> Acetate + Propanoyl-CoA (R00928, EC 2.8.3.1). Catalysed by propionate CoA-transferase: CPM_1073.
  beta-Alanine <=> 3-Oxopropanoate. beta-Alanine + 2-Oxoglutarate <=> 3-Oxopropanoate + L-Glutamate (R00908, EC 2.6.1.19). Catalysed by 4-aminobutyrate aminotransferase: CPM_0018.
  Succinate <=> Succinyl-CoA. ATP + Succinate + CoA <=> ADP + Orthophosphate + Succinyl-CoA (R00405, EC 6.2.1.5). Catalysed by succinyl-CoA synthetase alpha subunit: CPM_1357; succinyl-CoA synthetase beta subunit: CPM_1358.
  (S)-Lactate <=> Lactoyl-CoA. Lactoyl-CoA + Propanoate <=> (S)-Lactate + Propanoyl-CoA (R01449, EC 2.8.3.1). Catalysed by propionate CoA-transferase: CPM_1073.
